Murein Recycling in Aliagarivorans marinus DSM 23064
Subsystem of EMBL GEMs Aliagarivorans marinus DSM 23064, a genome-scale metabolic model of Aliagarivorans marinus DSM 23064. It holds 29 reactions and 28 genes.
The model file names no subsystems; reactions are grouped by the subsystem or pathway that their identifiers have in BiGG, VMH, KEGG or MetaCyc, so a group may be only a fragment of its pathway.

- D-Alanyl-D-alanine + H2O → 2 D-Alanine in the cytosol. D-alanine-D-alanine dipeptidase (EC 3.4.13.22), encoded by WP_084428880.1.
- L-alanine-L-glutamate + H2O → L-Alanine + L-Glutamate in the cytosol. L-alanyl-gamma-L-glutamate peptidase (EC 3.4.13.18), encoded by WP_026970424.1.
- H2O + Two disacharide linked murein units, pentapeptide crosslinked tetrapeptide (A2pm->D-ala) (middle of chain) → Two linked disacharide pentapeptide and tetrapeptide murein units (uncrosslinked, middle of chain) in the periplasm. Murein D,D-endopeptidase (murein5px4p) (periplasm), encoded by WP_084429301.1.
- H2O + Three disacharide linked murein units (tetrapeptide crosslinked tetrapeptide (A2pm->D-ala) & tetrapeptide corsslinked tetrapeptide (A2pm->D-ala)) (middle of chain) → Three disacharide linked murein units (tetrapeptide crosslinked tetrapeptide (A2pm->D-ala), one uncrosslinked tetrapaptide) (middle of chain) in the periplasm. Murein D,D-endopeptidase (murein4px4px4p) (periplasm), encoded by WP_084429301.1.
- Three disacharide linked murein units (tetrapeptide crosslinked tetrapeptide (A2pm->D-ala), one uncrosslinked tetrapaptide) (middle of chain) → N-Acetyl-D-glucosamine(anhydrous)N-Acetylmuramyl-tetrapeptide + Two disacharide linked murein units, tetrapeptide corsslinked tetrapeptide (A2pm->D-ala) (middle of chain) in the periplasm. Murein lytic transglycosylase (murein4px4p4p) (periplasm), encoded by WP_026970372.1 or WP_026972446.1 or WP_026973070.1 or WP_035480957.1 or WP_051333291.1 or WP_051333629.1 or WP_084429434.1.
- N-Acetyl-D-glucosamine(anhydrous)N-Acetylmuramyl-tetrapeptide + H2O → L-alanine-D-glutamate-meso-2,6-diaminoheptanedioate-D-alanine + N-Acetyl-D-glucosamine(anhydrous)N-Acetylmuramic acid in the periplasm. N-Acetyl-D-glucosamine(anhydrous)N-Acetylmuramyl-tetrapeptide amidase (periplasm), encoded by WP_051333569.1.
- ATP [cytosol] + H2O [cytosol] + L-alanine-D-glutamate-meso-2,6-diaminoheptanedioate-D-alanine [periplasm] → L-alanine-D-glutamate-meso-2,6-diaminoheptanedioate-D-alanine [cytosol] + ADP [cytosol] + H+ [cytosol] + Phosphate [cytosol]. Tetrapeptide (LalaDgluMdapDala) transport via ABC system (periplasm), encoded by WP_026957271.1 and WP_026957272.1 and WP_026957273.1 and WP_026970329.1 and WP_035478740.1.
- L-alanine-D-glutamate-meso-2,6-diaminoheptanedioate-D-alanine + ATP + UDP-N-acetylmuramate → ADP + H+ + Phosphate + UDP-N-acetylmuramoyl-L-alanyl-D-gamma-glutamyl-meso-2,6-diaminopimelate-D-alanine in the cytosol. UDP-N-acetylmuramate:L-alanyl-gamma-D-glutamyl-meso-diaminopimelate-D-alanine ligase, encoded by WP_026972258.1.
- H2O + UDP-N-acetylmuramoyl-L-alanyl-D-gamma-glutamyl-meso-2,6-diaminopimelate-D-alanine → D-Alanine + UDP-N-acetylmuramoyl-L-alanyl-D-gamma-glutamyl-meso-2,6-diaminopimelate in the cytosol. UDP-N-acetylmuramoyl-L-alanyl-D-gamma-glutamyl-meso-2,6-diaminopimelate-D-alanine L,D-carboxypeptidase, no gene assigned.
- N-Acetyl-D-glucosamine(anhydrous)N-Acetylmuramic acid [periplasm] + H+ [periplasm] → N-Acetyl-D-glucosamine(anhydrous)N-Acetylmuramic acid [cytosol] + H+ [cytosol]. GlcNAc-anhMurNAc transport in via proton symport (periplasm), encoded by WP_026973213.1.
- N-Acetyl-D-glucosamine(anhydrous)N-Acetylmuramic acid + H2O → N-Acetyl-D-glucosamine + 1,6-anhydrous-N-Acetylmuramate in the cytosol. N-Acetyl-D-glucosamine(anhydrous)N-Acetylmuramyl beta -1,4-N-acetylglucosaminidase, encoded by WP_026970304.1 or WP_026972134.1.
- N-Acetyl-D-glucosamine + ATP → N-Acetyl-D-glucosamine 6-phosphate + ADP + H+ in the cytosol. N-acetylglucosamine kinase (EC 2.7.1.59), encoded by WP_026971372.1.
- 1,6-anhydrous-N-Acetylmuramate + ATP + H2O → N-acetylmuramate 6-phosphate + ADP + H+ in the cytosol. 1,6-anhydrous-N-Acetylmuramate kinase, encoded by WP_026971261.1.
- N-Acetyl-D-glucosamine(anhydrous)N-Acetylmuramyl-tetrapeptide [periplasm] + H+ [periplasm] → N-Acetyl-D-glucosamine(anhydrous)N-Acetylmuramyl-tetrapeptide [cytosol] + H+ [cytosol]. GlcNAc-anhMurNAc tetrapeptide transport in via proton symport (periplasm), encoded by WP_026973213.1.
- N-Acetyl-D-glucosamine(anhydrous)N-Acetylmuramyl-tetrapeptide + H2O → L-alanine-D-glutamate-meso-2,6-diaminoheptanedioate-D-alanine + N-Acetyl-D-glucosamine(anhydrous)N-Acetylmuramic acid in the cytosol. N-Acetyl-D-glucosamine(anhydrous)N-Acetylmuramyl-tetrapeptide amidase, encoded by WP_026971557.1.
- N-Acetyl-D-glucosamine(anhydrous)N-Acetylmuramyl-tetrapeptide + H2O → N-Acetyl-D-glucosamine + 1,6-anhydrous-N-Acetylmuramyl-tetrapeptide in the cytosol. N-Acetyl-D-glucosamine(anhydrous)N-Acetylmuramyl-tetrapeptide beta -1,4-N-acetylglucosaminidase, encoded by WP_026970304.1 or WP_026972134.1.
- 1,6-anhydrous-N-Acetylmuramyl-tetrapeptide + H2O → L-alanine-D-glutamate-meso-2,6-diaminoheptanedioate-D-alanine + 1,6-anhydrous-N-Acetylmuramate in the cytosol. Anhydrous-N-Acetylmuramyl-tetrapeptide amidase, encoded by WP_026971557.1.
- H2O + Two disacharide linked murein units, tetrapeptide corsslinked tetrapeptide (A2pm->D-ala) (middle of chain) → Two linked disacharide tetrapeptide murein units (uncrosslinked, middle of chain) in the periplasm. Murein D,D-endopeptidase (murein4px4p) (periplasm), encoded by WP_084429301.1.
- Two linked disacharide tetrapeptide murein units (uncrosslinked, middle of chain) → 2 N-Acetyl-D-glucosamine(anhydrous)N-Acetylmuramyl-tetrapeptide in the periplasm. Murein lytic transglycosylase (murein4p4p) (periplasm), encoded by WP_026970372.1 or WP_026972446.1 or WP_026973070.1 or WP_035480957.1 or WP_051333291.1 or WP_051333629.1 or WP_084429434.1.
- H2O + Two disacharide linked murein units, pentapeptide corsslinked tripeptide (A2pm->A2pm) (middle of chain) → Two linked disacharide pentapeptide and tripeptide murein units (uncrosslinked, middle of chain) in the periplasm. Murein L,D-endopeptidase (murein5px3p) (periplasm), encoded by WP_026970943.1 or WP_035480732.1 or WP_051333386.1 or WP_051333459.1 or WP_051333598.1.
- Two linked disacharide tetrapeptide and tripeptide murein units (uncrosslinked, middle of chain) → N-Acetyl-D-glucosamine(anhydrous)N-Acetylmuramyl-tripeptide + N-Acetyl-D-glucosamine(anhydrous)N-Acetylmuramyl-tetrapeptide in the periplasm. Murein lytic transglycosylase (murein4p3p) (periplasm), encoded by WP_026970372.1 or WP_026972446.1 or WP_026973070.1 or WP_035480957.1 or WP_051333291.1 or WP_051333629.1 or WP_084429434.1.
- N-Acetyl-D-glucosamine(anhydrous)N-Acetylmuramyl-tripeptide + H2O → L-alanine-D-glutamate-meso-2,6-diaminoheptanedioate + N-Acetyl-D-glucosamine(anhydrous)N-Acetylmuramic acid in the periplasm. N-Acetyl-D-glucosamine(anhydrous)N-Acetylmuramyl-tripeptide amidase (periplasm), encoded by WP_051333569.1.
- ATP [cytosol] + H2O [cytosol] + L-alanine-D-glutamate-meso-2,6-diaminoheptanedioate [periplasm] → L-alanine-D-glutamate-meso-2,6-diaminoheptanedioate [cytosol] + ADP [cytosol] + H+ [cytosol] + Phosphate [cytosol]. Tripeptide (LalaDgluMdap) transport via ABC system (periplasm), encoded by WP_026957271.1 and WP_026957272.1 and WP_026957273.1 and WP_026970329.1 and WP_035478740.1.
- L-alanine-D-glutamate-meso-2,6-diaminoheptanedioate + ATP + UDP-N-acetylmuramate → ADP + H+ + Phosphate + UDP-N-acetylmuramoyl-L-alanyl-D-gamma-glutamyl-meso-2,6-diaminopimelate in the cytosol. UDP-N-acetylmuramate:L-alanyl-gamma-D-glutamyl-meso-diaminopimelate ligase, encoded by WP_026972258.1.
- N-Acetyl-D-glucosamine(anhydrous)N-Acetylmuramyl-tripeptide [periplasm] + H+ [periplasm] → N-Acetyl-D-glucosamine(anhydrous)N-Acetylmuramyl-tripeptide [cytosol] + H+ [cytosol]. GlcNAc-anhMurNAc tripeptide transport in via proton symport (periplasm), encoded by WP_026973213.1.
- N-Acetyl-D-glucosamine(anhydrous)N-Acetylmuramyl-tripeptide + H2O → L-alanine-D-glutamate-meso-2,6-diaminoheptanedioate + N-Acetyl-D-glucosamine(anhydrous)N-Acetylmuramic acid in the cytosol. N-Acetyl-D-glucosamine(anhydrous)N-Acetylmuramyl-tripeptide amidase, encoded by WP_026971557.1.
- N-Acetyl-D-glucosamine(anhydrous)N-Acetylmuramyl-tripeptide + H2O → N-Acetyl-D-glucosamine + 1,6-anhydrous-N-Acetylmuramyl-tripeptide in the cytosol. N-Acetyl-D-glucosamine(anhydrous)N-Acetylmuramyl-tripeptide beta -1,4-N-acetylglucosaminidase, encoded by WP_026970304.1 or WP_026972134.1.
- 1,6-anhydrous-N-Acetylmuramyl-tripeptide + H2O → L-alanine-D-glutamate-meso-2,6-diaminoheptanedioate + 1,6-anhydrous-N-Acetylmuramate in the cytosol. Anhydrous-N-Acetylmuramyl-tripeptide amidase, encoded by WP_026971557.1.
- Two linked disacharide tripeptide murein units (uncrosslinked, middle of chain) → 2 N-Acetyl-D-glucosamine(anhydrous)N-Acetylmuramyl-tripeptide in the periplasm. Murein lytic transglycosylase (murein3p3p) (periplasm), encoded by WP_026970372.1 or WP_026972446.1 or WP_026973070.1 or WP_035480957.1 or WP_051333291.1 or WP_051333629.1 or WP_084429434.1.